Organism: Garicola koreensis. Proteins placed by automatic annotation (unreviewed entries).

Member: beta-ketoacyl-[acyl-carrier-protein] synthase III (EC 2.3.1.180). Genes: fabH (FHX47_000773, A0A7W5TQB5)
  malonyl-[ACP] + acetyl-CoA + H(+) = 3-oxobutanoyl-[ACP] + CO2 + CoA [RHEA:12080]
Member: beta-ketoacyl-[acyl-carrier-protein] synthase I (EC 2.3.1.41); beta-ketoacyl-[acyl-carrier-protein] synthase II (EC 2.3.1.179). Genes: FHX47_000775 (A0A7W5TRB2)
  a fatty acyl-[ACP] + malonyl-[ACP] + H(+) = a 3-oxoacyl-[ACP] + holo-[ACP] + CO2 [RHEA:22836]
  (9Z)-hexadecenoyl-[ACP] + malonyl-[ACP] + H(+) = 3-oxo-(11Z)-octadecenoyl-[ACP] + holo-[ACP] + CO2 [RHEA:55040]
Other members. Genes: acpP (FHX47_000774, A0A7W5TPB4)

Pathway: fatty acid biosynthesis (lipid metabolism) in Garicola koreensis.
